Myo-inositol biosynthesis in Metschnikowia bicuspidata

Class: Polyol metabolism. Proteins placed by automatic annotation (unreviewed entries).

Sub-pathway: myo-inositol from D-glucose 6-phosphate
Step 1 of 2: inositol-3-phosphate synthase (EC 5.5.1.4). Genes: METBISCDRAFT_26835 (A0A4P9ZDV5)
  D-glucose 6-phosphate = 1D-myo-inositol 3-phosphate [RHEA:10716]
